Organism: Ferrimonas sediminum. Proteins placed by automatic annotation (unreviewed entries).

Sub-pathway: 5-aminolevulinate from L-glutamyl-tRNA(Glu)
Step 1 of 2: glutamyl-tRNA reductase (EC 1.2.1.70). Genes: hemA (SAMN04488540_104308, A0A1G8QIA0)
  (S)-4-amino-5-oxopentanoate + tRNA(Glu) + NADP(+) = L-glutamyl-tRNA(Glu) + NADPH + H(+) [RHEA:12344]
Step 2 of 2: glutamate-1-semialdehyde 2,1-aminomutase (EC 5.4.3.8). Genes: hemL (SAMN04488540_102277, A0A1G8M615)
  (S)-4-amino-5-oxopentanoate = 5-aminolevulinate [RHEA:14265]

Sub-pathway: coproporphyrinogen-III from 5-aminolevulinate
Step 1 of 4: porphobilinogen synthase (EC 4.2.1.24). Genes: SAMN04488540_101229 (A0A1G8K210)
  2 5-aminolevulinate = porphobilinogen + 2 H2O + H(+) [RHEA:24064]
Step 2 of 4: hydroxymethylbilane synthase (EC 2.5.1.61). Genes: hemC (SAMN04488540_101163, A0A1G8JUS7)
  4 porphobilinogen + H2O = hydroxymethylbilane + 4 NH4(+) [RHEA:13185]
Step 3 of 4: uroporphyrinogen-III synthase (EC 4.2.1.75). Genes: SAMN04488540_101164 (A0A1G8JUI5)
  hydroxymethylbilane = uroporphyrinogen III + H2O [RHEA:18965]
Step 4 of 4: uroporphyrinogen decarboxylase (EC 4.1.1.37). Genes: hemE (SAMN04488540_101388, A0A1G8KK71)
  uroporphyrinogen III + 4 H(+) = coproporphyrinogen III + 4 CO2 [RHEA:19865]

Sub-pathway: protoporphyrinogen-IX from coproporphyrinogen-III (AdoMet route)
Step 1 of 1: coproporphyrinogen dehydrogenase (EC 1.3.98.3). Genes: SAMN04488540_101120 (A0A1G8JQ99)
  coproporphyrinogen III + 2 S-adenosyl-L-methionine = protoporphyrinogen IX + 2 5'-deoxyadenosine + 2 L-methionine + 2 CO2 [RHEA:15425]

Sub-pathway: protoporphyrinogen-IX from coproporphyrinogen-III (O2 route)
Step 1 of 1: coproporphyrinogen oxidase (EC 1.3.3.3). Genes: hemF (SAMN04488540_12255, A0A1G9ACB7)
  coproporphyrinogen III + O2 + 2 H(+) = protoporphyrinogen IX + 2 CO2 + 2 H2O [RHEA:18257]

Sub-pathway: protoporphyrin-IX from protoporphyrinogen-IX
Step 1 of 1: protoporphyrinogen IX dehydrogenase (quinone) (EC 1.3.5.3). Genes: hemG (SAMN04488540_12242, A0A1G9AAW4)
  protoporphyrinogen IX + 3 a menaquinone = protoporphyrin IX + 3 a menaquinol [RHEA:27409]
  protoporphyrinogen IX + 3 a quinone = protoporphyrin IX + 3 a quinol [RHEA:65032]
  protoporphyrinogen IX + 3 a ubiquinone = protoporphyrin IX + 3 a ubiquinol [RHEA:63936]
Step 1 of 1: protoporphyrinogen IX dehydrogenase (quinone) (EC 1.3.5.3). Genes: hemG (SAMN04488540_10625, A0A1G8RZ45), hemG (SAMN04488540_12240, A0A1G9A953)
  protoporphyrinogen IX + 3 a quinone = protoporphyrin IX + 3 a quinol [RHEA:65032]
  protoporphyrinogen IX + 3 a menaquinone = protoporphyrin IX + 3 a menaquinol [RHEA:27409]
  protoporphyrinogen IX + 3 a ubiquinone = protoporphyrin IX + 3 a ubiquinol [RHEA:63936]

Pathway: protoporphyrin-IX biosynthesis (porphyrin-containing compound metabolism) in Ferrimonas sediminum.
